Organism: Streptomyces piniterrae. Proteins placed by automatic annotation (unreviewed entries).

Member: aconitate hydratase (EC 4.2.1.3). Genes: acnA (FCH28_25545, A0A4U0NIF2), acnA (FCH28_02400, A0A4U0NW81)
  citrate = D-threo-isocitrate [RHEA:10336]
Member: 3-isopropylmalate dehydratase (EC 4.2.1.33). Genes: leuC (FCH28_27150, A0A4U0MYA5)
  (2R,3S)-3-isopropylmalate = (2S)-2-isopropylmalate [RHEA:32287]

Pathway: propanoate degradation (organic acid metabolism) in Streptomyces piniterrae.
